Phosphatidylinositol phosphate biosynthesis in Sapajus apella

Class: Phospholipid metabolism. Proteins placed by automatic annotation (unreviewed entries).

Member: phosphatidylinositol-4,5-bisphosphate 3-kinase (EC 2.7.1.153); phosphatidylinositol 3-kinase (EC 2.7.1.137). Genes: PIK3CD (A0A6J3JMS3)
  a 1,2-diacyl-sn-glycero-3-phospho-(1D-myo-inositol-4,5-bisphosphate) + ATP = a 1,2-diacyl-sn-glycero-3-phospho-(1D-myo-inositol-3,4,5-trisphosphate) + ADP + H(+) [RHEA:21292]
  a 1,2-diacyl-sn-glycero-3-phospho-(1D-myo-inositol) + ATP = a 1,2-diacyl-sn-glycero-3-phospho-(1D-myo-inositol-3-phosphate) + ADP + H(+) [RHEA:12709]
  1-octadecanoyl-2-(5Z,8Z,11Z,14Z)-eicosatetraenoyl-sn-glycero-3-phospho-1D-myo-inositol 4,5-bisphosphate + ATP = 1-octadecanoyl-2-(5Z,8Z,11Z,14Z-eicosatetraenoyl)-sn-glycero-3-phospho-(1D-myo-inositol 3,4,5-triphosphate) + ADP + H(+) [RHEA:43396]
Member: phosphatidylinositol-4,5-bisphosphate 3-kinase (EC 2.7.1.153); non-specific serine/threonine protein kinase (EC 2.7.11.1); phosphatidylinositol 3-kinase (EC 2.7.1.137); phosphatidylinositol-4-phosphate 3-kinase (EC 2.7.1.154). Genes: PIK3CG (A0A6J3HNV8)
  a 1,2-diacyl-sn-glycero-3-phospho-(1D-myo-inositol-4,5-bisphosphate) + ATP = a 1,2-diacyl-sn-glycero-3-phospho-(1D-myo-inositol-3,4,5-trisphosphate) + ADP + H(+) [RHEA:21292]
  L-seryl-[protein] + ATP = O-phospho-L-seryl-[protein] + ADP + H(+) [RHEA:17989]
  a 1,2-diacyl-sn-glycero-3-phospho-(1D-myo-inositol) + ATP = a 1,2-diacyl-sn-glycero-3-phospho-(1D-myo-inositol-3-phosphate) + ADP + H(+) [RHEA:12709]
  a 1,2-diacyl-sn-glycero-3-phospho-(1D-myo-inositol 4-phosphate) + ATP = a 1,2-diacyl-sn-glycero-3-phospho-(1D-myo-inositol-3,4-bisphosphate) + ADP + H(+) [RHEA:18373]
Member: phosphatidylinositol-4,5-bisphosphate 3-kinase (EC 2.7.1.153); non-specific serine/threonine protein kinase (EC 2.7.11.1). Genes: PIK3CB (A0A6J3GRT0)
  a 1,2-diacyl-sn-glycero-3-phospho-(1D-myo-inositol-4,5-bisphosphate) + ATP = a 1,2-diacyl-sn-glycero-3-phospho-(1D-myo-inositol-3,4,5-trisphosphate) + ADP + H(+) [RHEA:21292]
  L-seryl-[protein] + ATP = O-phospho-L-seryl-[protein] + ADP + H(+) [RHEA:17989]
  1-octadecanoyl-2-(5Z,8Z,11Z,14Z)-eicosatetraenoyl-sn-glycero-3-phospho-1D-myo-inositol 4,5-bisphosphate + ATP = 1-octadecanoyl-2-(5Z,8Z,11Z,14Z-eicosatetraenoyl)-sn-glycero-3-phospho-(1D-myo-inositol 3,4,5-triphosphate) + ADP + H(+) [RHEA:43396]
Member: phosphatidylinositol-4,5-bisphosphate 3-kinase (EC 2.7.1.153); non-specific serine/threonine protein kinase (EC 2.7.11.1); phosphatidylinositol 3-kinase (EC 2.7.1.137). Genes: PIK3CA (A0A6J3JIN8)
  a 1,2-diacyl-sn-glycero-3-phospho-(1D-myo-inositol-4,5-bisphosphate) + ATP = a 1,2-diacyl-sn-glycero-3-phospho-(1D-myo-inositol-3,4,5-trisphosphate) + ADP + H(+) [RHEA:21292]
  L-seryl-[protein] + ATP = O-phospho-L-seryl-[protein] + ADP + H(+) [RHEA:17989]
  1-octadecanoyl-2-(5Z,8Z,11Z,14Z)-eicosatetraenoyl-sn-glycero-3-phospho-1D-myo-inositol 4,5-bisphosphate + ATP = 1-octadecanoyl-2-(5Z,8Z,11Z,14Z-eicosatetraenoyl)-sn-glycero-3-phospho-(1D-myo-inositol 3,4,5-triphosphate) + ADP + H(+) [RHEA:43396]
  a 1,2-diacyl-sn-glycero-3-phospho-(1D-myo-inositol) + ATP = a 1,2-diacyl-sn-glycero-3-phospho-(1D-myo-inositol-3-phosphate) + ADP + H(+) [RHEA:12709]
  1,2-dioctanoyl-sn-glycero-3-phospho-(1D-myo-inositol-4,5-bisphosphate) + ATP = 1,2-dioctanoyl-sn-glycero-3-phospho-(1D-myo-inositol-3,4,5-trisphosphate) + ADP + H(+) [RHEA:55632]
Member: phosphatidylinositol-4,5-bisphosphate 3-kinase (EC 2.7.1.153); phosphatidylinositol 3-kinase (EC 2.7.1.137). Genes: PIK3CD (A0A6J3JPU0)
  a 1,2-diacyl-sn-glycero-3-phospho-(1D-myo-inositol-4,5-bisphosphate) + ATP = a 1,2-diacyl-sn-glycero-3-phospho-(1D-myo-inositol-3,4,5-trisphosphate) + ADP + H(+) [RHEA:21292]
  1-octadecanoyl-2-(5Z,8Z,11Z,14Z)-eicosatetraenoyl-sn-glycero-3-phospho-1D-myo-inositol 4,5-bisphosphate + ATP = 1-octadecanoyl-2-(5Z,8Z,11Z,14Z-eicosatetraenoyl)-sn-glycero-3-phospho-(1D-myo-inositol 3,4,5-triphosphate) + ADP + H(+) [RHEA:43396]
  a 1,2-diacyl-sn-glycero-3-phospho-(1D-myo-inositol) + ATP = a 1,2-diacyl-sn-glycero-3-phospho-(1D-myo-inositol-3-phosphate) + ADP + H(+) [RHEA:12709]
